IMP biosynthesis via de novo pathway in Allocatelliglobosispora scoriae

Class: Purine metabolism. Proteins placed by automatic annotation (unreviewed entries).

Sub-pathway: IMP from 5-formamido-1-(5-phospho-D-ribosyl)imidazole-4-carboxamide
Step 1 of 1: IMP cyclohydrolase (EC 3.5.4.10); phosphoribosylaminoimidazolecarboxamide formyltransferase (EC 2.1.2.3). Genes: purH (F4553_004955, A0A841BVS0)
  IMP + H2O = 5-formamido-1-(5-phospho-D-ribosyl)imidazole-4-carboxamide [RHEA:18445]
  (6R)-10-formyltetrahydrofolate + 5-amino-1-(5-phospho-beta-D-ribosyl)imidazole-4-carboxamide = 5-formamido-1-(5-phospho-D-ribosyl)imidazole-4-carboxamide + (6S)-5,6,7,8-tetrahydrofolate [RHEA:22192]

Sub-pathway: N(1)-(5-phospho-D-ribosyl)glycinamide from 5-phospho-alpha-D-ribose 1-diphosphate
Step 1 of 2: amidophosphoribosyltransferase (EC 2.4.2.14). Genes: purF (F4553_004225, A0A841BTT9)
  5-phospho-beta-D-ribosylamine + L-glutamate + diphosphate = 5-phospho-alpha-D-ribose 1-diphosphate + L-glutamine + H2O [RHEA:14905]
Step 2 of 2: phosphoribosylamine--glycine ligase (EC 6.3.4.13). Genes: purD (F4553_004260, A0A841BVW5)
  5-phospho-beta-D-ribosylamine + glycine + ATP = N(1)-(5-phospho-beta-D-ribosyl)glycinamide + ADP + phosphate + H(+) [RHEA:17453]

Sub-pathway: N(2)-formyl-N(1)-(5-phospho-D-ribosyl)glycinamide from N(1)-(5-phospho-D-ribosyl)glycinamide (10-formyl THF route)
Step 1 of 1: phosphoribosylglycinamide formyltransferase 1 (EC 2.1.2.2). Genes: purN (F4553_004956, A0A841BR95)
  N(1)-(5-phospho-beta-D-ribosyl)glycinamide + (6R)-10-formyltetrahydrofolate = N(2)-formyl-N(1)-(5-phospho-beta-D-ribosyl)glycinamide + (6S)-5,6,7,8-tetrahydrofolate + H(+) [RHEA:15053]

Sub-pathway: 5-amino-1-(5-phospho-D-ribosyl)imidazole from N(2)-formyl-N(1)-(5-phospho-D-ribosyl)glycinamide
Step 1 of 2: phosphoribosylformylglycinamidine synthase (EC 6.3.5.3). Genes: purL (F4553_004227, A0A841BTT1), purS (F4553_004229, A0A841BVR7)
  N(2)-formyl-N(1)-(5-phospho-beta-D-ribosyl)glycinamide + L-glutamine + ATP + H2O = 2-formamido-N(1)-(5-O-phospho-beta-D-ribosyl)acetamidine + L-glutamate + ADP + phosphate + H(+) [RHEA:17129]
Step 1 of 2: phosphoribosylformylglycinamidine synthase (EC 6.3.5.3); glutaminase (EC 3.5.1.2). Genes: purQ (F4553_004228, A0A841BUL6)
  N(2)-formyl-N(1)-(5-phospho-beta-D-ribosyl)glycinamide + L-glutamine + ATP + H2O = 2-formamido-N(1)-(5-O-phospho-beta-D-ribosyl)acetamidine + L-glutamate + ADP + phosphate + H(+) [RHEA:17129]
  L-glutamine + H2O = L-glutamate + NH4(+) [RHEA:15889]
Step 2 of 2: phosphoribosylformylglycinamidine cyclo-ligase (EC 6.3.3.1). Genes: purM (F4553_004224, A0A841BT14)
  2-formamido-N(1)-(5-O-phospho-beta-D-ribosyl)acetamidine + ATP = 5-amino-1-(5-phospho-beta-D-ribosyl)imidazole + ADP + phosphate + H(+) [RHEA:23032]

Sub-pathway: 5-amino-1-(5-phospho-D-ribosyl)imidazole-4-carboxylate from 5-amino-1-(5-phospho-D-ribosyl)imidazole (N5-CAIR route)
Step 1 of 2: 5-(carboxyamino)imidazole ribonucleotide synthase (EC 6.3.4.18). Genes: purK (F4553_003705, A0A841BSF1)
  5-amino-1-(5-phospho-beta-D-ribosyl)imidazole + hydrogencarbonate + ATP = 5-carboxyamino-1-(5-phospho-D-ribosyl)imidazole + ADP + phosphate + 2 H(+) [RHEA:19317]
Step 2 of 2: 5-(carboxyamino)imidazole ribonucleotide mutase (EC 5.4.99.18). Genes: purE (F4553_003706, A0A841BMM5)
  5-carboxyamino-1-(5-phospho-D-ribosyl)imidazole + H(+) = 5-amino-1-(5-phospho-D-ribosyl)imidazole-4-carboxylate [RHEA:13193]

Sub-pathway: 5-amino-1-(5-phospho-D-ribosyl)imidazole-4-carboxamide from 5-amino-1-(5-phospho-D-ribosyl)imidazole-4-carboxylate
Step 1 of 2: phosphoribosylaminoimidazolesuccinocarboxamide synthase (EC 6.3.2.6). Genes: purC (F4553_004259, A0A841BVV1)
  5-amino-1-(5-phospho-D-ribosyl)imidazole-4-carboxylate + L-aspartate + ATP = (2S)-2-[5-amino-1-(5-phospho-beta-D-ribosyl)imidazole-4-carboxamido]succinate + ADP + phosphate + 2 H(+) [RHEA:22628]
Step 2 of 2: adenylosuccinate lyase (EC 4.3.2.2). Genes: F4553_004231 (A0A841BVQ8)
  (2S)-2-[5-amino-1-(5-phospho-beta-D-ribosyl)imidazole-4-carboxamido]succinate = 5-amino-1-(5-phospho-beta-D-ribosyl)imidazole-4-carboxamide + fumarate [RHEA:23920]
  N(6)-(1,2-dicarboxyethyl)-AMP = fumarate + AMP [RHEA:16853]
